RNA processing > pre-mRNA splicing > U2-type-intron-specific major spliceosome > U2 small nuclear ribonucleoprotein particle (snRNP) > U2AF pre-RNA splicing auxiliary factor heterodimer > small subunit U2AF1/U2AF35
Zostera marina, MapMan bin assignment (PLAZA 5.0)

Identifier: 16.2.1.2.11.1
Parent bin: RNA processing > pre-mRNA splicing > U2-type-intron-specific major spliceosome > U2 small nuclear ribonucleoprotein particle (snRNP) > U2AF pre-RNA splicing auxiliary factor heterodimer

Genes assigned to this bin (2):
- Zosma01g04060
- Zosma02g23260
